Isopentenyl diphosphate biosynthesis via DXP pathway in Dechloromonas denitrificans

Class: Isoprenoid biosynthesis. Proteins placed by automatic annotation (unreviewed entries).

Sub-pathway: isopentenyl diphosphate from 1-deoxy-D-xylulose 5-phosphate
Step 1 of 6: 1-deoxy-D-xylulose-5-phosphate reductoisomerase (EC 1.1.1.267). Genes: dxr (AT959_00180, A0A133XP04)
  2-C-methyl-D-erythritol 4-phosphate + NADP(+) = 1-deoxy-D-xylulose 5-phosphate + NADPH + H(+) [RHEA:13717]
Step 2 of 6: 2-C-methyl-D-erythritol 4-phosphate cytidylyltransferase (EC 2.7.7.60). Genes: ispD (AT959_19315, A0A133XDH5)
  2-C-methyl-D-erythritol 4-phosphate + CTP + H(+) = 4-CDP-2-C-methyl-D-erythritol + diphosphate [RHEA:13429]
Step 3 of 6: 4-(cytidine 5'-diphospho)-2-C-methyl-D-erythritol kinase (EC 2.7.1.148). Genes: ipk (AT959_20035, A0A133XDT3)
  4-CDP-2-C-methyl-D-erythritol + ATP = 4-CDP-2-C-methyl-D-erythritol 2-phosphate + ADP + H(+) [RHEA:18437]
Step 4 of 6: 2-C-methyl-D-erythritol 2,4-cyclodiphosphate synthase (EC 4.6.1.12). Genes: ispF (AT959_19310, A0A133XDG1)
  4-CDP-2-C-methyl-D-erythritol 2-phosphate = 2-C-methyl-D-erythritol 2,4-cyclic diphosphate + CMP [RHEA:23864]
Step 5 of 6: (E)-4-hydroxy-3-methylbut-2-enyl-diphosphate synthase (flavodoxin) (EC 1.17.7.3). Genes: ispG (AT959_03370, A0A133XME7)
  (2E)-4-hydroxy-3-methylbut-2-enyl diphosphate + oxidized [flavodoxin] + H2O + 2 H(+) = 2-C-methyl-D-erythritol 2,4-cyclic diphosphate + reduced [flavodoxin] [RHEA:43604]
Step 6 of 6: 4-hydroxy-3-methylbut-2-enyl diphosphate reductase (EC 1.17.7.4). Genes: ispH (AT959_03695, A0A133XMK4)
  isopentenyl diphosphate + 2 oxidized [2Fe-2S]-[ferredoxin] + H2O = (2E)-4-hydroxy-3-methylbut-2-enyl diphosphate + 2 reduced [2Fe-2S]-[ferredoxin] + 2 H(+) [RHEA:24488]
  dimethylallyl diphosphate + 2 oxidized [2Fe-2S]-[ferredoxin] + H2O = (2E)-4-hydroxy-3-methylbut-2-enyl diphosphate + 2 reduced [2Fe-2S]-[ferredoxin] + 2 H(+) [RHEA:24825]
